EMBL GEMs Photobacterium gaetbulicola Gung47: Vitamins and Cofactor Biosynthesis
Organism: Photobacterium gaetbulicola Gung47
4 reactions and 2 genes.
The model file names no subsystems; reactions are grouped by the subsystem or pathway that their identifiers have in BiGG, VMH, KEGG or MetaCyc, so a group may be only a fragment of its pathway.

- CoA + H2O → 2 H+ + Pantetheine 4'-phosphate + Adenosine 3',5'-bisphosphate in the cytosol. Acyl Carrier Protein Synthase (EC 3.6.1.-), encoded by WP_044622928.1.
- 4-Amino-5-hydroxymethyl-2-methylpyrimidine + CTP → 4-Amino-2-methyl-5-phosphomethylpyrimidine + CDP + H+ in the cytosol. Hydroxymethylpyrimidine kinase (CTP), encoded by WP_082060482.1.
- 4-Amino-5-hydroxymethyl-2-methylpyrimidine + UTP → 4-Amino-2-methyl-5-phosphomethylpyrimidine + H+ + UDP in the cytosol. Hydroxymethylpyrimidine kinase (UTP), encoded by WP_082060482.1.
- 4-Amino-5-hydroxymethyl-2-methylpyrimidine + GTP → 4-Amino-2-methyl-5-phosphomethylpyrimidine + GDP + H+ in the cytosol. Hydroxymethylpyrimidine kinase (GTP), encoded by WP_082060482.1.

Genes: WP_044622928.1, WP_082060482.1